Dimethylallyl diphosphate biosynthesis in Billgrantia montanilacus

Class: Isoprenoid biosynthesis. Proteins placed by automatic annotation (unreviewed entries).

Sub-pathway: dimethylallyl diphosphate from (2E)-4-hydroxy-3-methylbutenyl diphosphate
Step 1 of 1: 4-hydroxy-3-methylbut-2-enyl diphosphate reductase (EC 1.17.7.4). Genes: ispH (DU505_18390, A0A368TV52)
  isopentenyl diphosphate + 2 oxidized [2Fe-2S]-[ferredoxin] + H2O = (2E)-4-hydroxy-3-methylbut-2-enyl diphosphate + 2 reduced [2Fe-2S]-[ferredoxin] + 2 H(+) [RHEA:24488]
  dimethylallyl diphosphate + 2 oxidized [2Fe-2S]-[ferredoxin] + H2O = (2E)-4-hydroxy-3-methylbut-2-enyl diphosphate + 2 reduced [2Fe-2S]-[ferredoxin] + 2 H(+) [RHEA:24825]
Step 1 of 1: 4-hydroxy-3-methylbut-2-enyl diphosphate reductase (EC 1.17.7.4). Genes: ispH (DU505_02860, A0A368U727)
  dimethylallyl diphosphate + 2 oxidized [2Fe-2S]-[ferredoxin] + H2O = (2E)-4-hydroxy-3-methylbut-2-enyl diphosphate + 2 reduced [2Fe-2S]-[ferredoxin] + 2 H(+) [RHEA:24825]
  isopentenyl diphosphate + 2 oxidized [2Fe-2S]-[ferredoxin] + H2O = (2E)-4-hydroxy-3-methylbut-2-enyl diphosphate + 2 reduced [2Fe-2S]-[ferredoxin] + 2 H(+) [RHEA:24488]
